A KEGG organism pathway
Organism: Flaviramulus sp. BrNp1-15 (Prokaryotes > Bacteria > Bacteroidota > Flaviramulus)
The steps and any description are KEGG's general ones. This genome's genes are matched to them by orthology.

[Reactions]
  D-Glucose 1-phosphate => dTDP-glucose. dTTP + D-Glucose 1-phosphate <=> Diphosphate + dTDP-glucose (R02328, EC 2.7.7.24). Catalysed by glucose-1-phosphate thymidylyltransferase: rfbA (MBM09_01900), MBM09_02125.
  dTDP-glucose => dTDP-4-oxo-6-deoxy-D-glucose. dTDP-glucose <=> dTDP-4-oxo-6-deoxy-D-glucose + H2O (R06513, EC 4.2.1.46). Catalysed by dTDP-glucose 4,6-dehydratase: rfbB (MBM09_01895), MBM09_01980.

[Compounds on the reference map, across all species]
D-Glucose 1-phosphate; dTDP-glucose; dTDP-4-amino-4,6-dideoxy-D-glucose; Acarbose; dTDP-4-oxo-6-deoxy-D-glucose; Validamycin A; 2-epi-5-epi-Valiolone; 2-epi-5-epi-Valiolone 7-phosphate; 5-epi-Valiolone 7-phosphate; 5-epi-Valiolone; 2-Keto-5-epi-valiolone; Valienone; Valienone 7-phosphate; Salbostatin; Cetoniacytone A; Validoxylamine A; alpha-D-Sedoheptulopyranose 7-phosphate; Acarbose 7IV-phosphate; 5-epi-Valiolol 7-phosphate; 1-epi-Valienol 7-phosphate; 1,7-Diphospho-1-epi-valienol; NDP-1-epi-valienol 7-phosphate; dTDP-acarviose-7-phosphate; 1-epi-Valienol 1-phosphate; NDP-1-epi-valienol; Salbostatin 6'-phosphate; Validamine 7-phosphate; Validone 7-phosphate; Validoxylamine A 7'-phosphate; 2-Amino-5-epi-valiolone; 2-Aminovalienone; Cetoniacytone B; Validamycin B; Valienol 1-phosphate; GDP-valienol; Valienol 7-phosphate

Name of this pathway: Acarbose and validamycin biosynthesis - Flaviramulus sp. BrNp1-15
KEGG pathway sabu00525
Class: Metabolism > Biosynthesis of other secondary metabolites

[Related pathways]
  Pentose phosphate pathway; Amino sugar and nucleotide sugar metabolism
